Nucleotides and nucleic acids in Sphingobacterium thalpophilum DSM 11723
Subsystem of EMBL GEMs Sphingobacterium thalpophilum DSM 11723, a genome-scale metabolic model of Sphingobacterium thalpophilum DSM 11723. It holds 3 reactions and 2 genes.
The model file names no subsystems; reactions are grouped by the subsystem or pathway that their identifiers have in BiGG, VMH, KEGG or MetaCyc, so a group may be only a fragment of its pathway.

- ATP + Deoxycytidine → ADP + DCMP + H+ in the cytosol. Deoxycytidine kinase (EC 2.7.1.145, 2.7.1.213, 2.7.1.74), encoded by FGL37_RS22515.
- ATP + 2-(Formamido)-N1-(5-phospho-D-ribosyl)acetamidine → ADP + 5-amino-1-(5-phospho-D-ribosyl)imidazole + H+ + Phosphate in the cytosol. Phosphoribosylaminoimidazole synthetase (EC 6.3.3.1), encoded by FGL37_RS24000.
- 2 H2O + O2 + Urate → Allantoin + CO2 + Hydrogen peroxide in the cytosol. Uricase (EC 1.7.3.3), no gene assigned.